EMBL GEMs Listeria weihenstephanensis FSL R9 0317: Membrane Lipid Metabolism
Organism: Listeria weihenstephanensis FSL R9 0317
31 reactions and 3 genes.
The model file names no subsystems; reactions are grouped by the subsystem or pathway that their identifiers have in BiGG, VMH, KEGG or MetaCyc, so a group may be only a fragment of its pathway.

1. Acetyl-CoA C-acetyltransferase (ACACT1r), EC 2.3.1.9
   2 Acetyl-CoA <-> Acetoacetyl-CoA + CoA  (cytosol)

2. 3-hydroxyacyl-CoA dehydrogenase (acetoacetyl-CoA) (HACD1), EC 1.1.1.35
   Acetoacetyl-CoA + H+ + NADH <-> (S)-3-Hydroxybutanoyl-CoA + NAD+  (cytosol)

3. 3-hydroxyacyl-CoA dehydratase (3-hydroxybutanoyl-CoA) (ECOAH1), EC 4.2.1.55
   (S)-3-Hydroxybutanoyl-CoA <-> Crotonoyl-CoA + H2O  (cytosol)

4. Acyl-CoA dehydrogenase (butanoyl-CoA) (ACOAD1f), EC 1.3.99.3
   Butanoyl-CoA + FAD <-> Crotonoyl-CoA + FADH2  (cytosol)

5. Acetyl-CoA C-acyltransferase (butanoyl-CoA) (r) (ACACT2r), EC 2.3.1.9
   Acetyl-CoA + Butanoyl-CoA <-> 3-Oxohexanoyl-CoA + CoA  (cytosol)

6. 3-hydroxyacyl-CoA dehydrogenase (3-oxohexanoyl-CoA) (HACD2), EC 1.1.1.35
   3-Oxohexanoyl-CoA + H+ + NADH <-> (S)-3-Hydroxyhexanoyl-CoA + NAD+  (cytosol)

7. 3-hydroxyacyl-CoA dehydratase (3-hydroxyhexanoyl-CoA) (ECOAH2), EC 4.2.1.74
   (S)-3-Hydroxyhexanoyl-CoA <-> H2O + Trans-Hex-2-enoyl-CoA  (cytosol)

8. Acyl-CoA dehydrogenase (hexanoyl-CoA) (ACOAD2f), EC 1.3.99.3
   FAD + Hexanoyl-CoA (n-C6:0CoA) <-> FADH2 + Trans-Hex-2-enoyl-CoA  (cytosol)

9. Acetyl-CoA C-acyltransferase (hexanoyl-CoA) (r) (ACACT3r), EC 2.3.1.9
   Acetyl-CoA + Hexanoyl-CoA (n-C6:0CoA) <-> 3-Oxooctanoyl-CoA + CoA  (cytosol)

10. 3-hydroxyacyl-CoA dehydrogenase (3-oxooctanoyl-CoA) (HACD3), EC 1.1.1.35
   3-Oxooctanoyl-CoA + H+ + NADH <-> (S)-3-Hydroxyoctanoyl-CoA + NAD+  (cytosol)

11. 3-hydroxyacyl-CoA dehydratase (3-hydroxyoctanoyl-CoA) (ECOAH3), EC 4.2.1.74
   (S)-3-Hydroxyoctanoyl-CoA <-> H2O + Trans-Oct-2-enoyl-CoA  (cytosol)

12. Acyl-CoA dehydrogenase (octanoyl-CoA) (ACOAD3f), EC 1.3.99.3
   FAD + Octanoyl-CoA (n-C8:0CoA) <-> FADH2 + Trans-Oct-2-enoyl-CoA  (cytosol)

13. Acetyl-CoA C-acyltransferase (octanoyl-CoA) (r) (ACACT4r), EC 2.3.1.9
   Acetyl-CoA + Octanoyl-CoA (n-C8:0CoA) <-> 3-Oxodecanoyl-CoA + CoA  (cytosol)

14. 3-hydroxyacyl-CoA dehydrogenase (3-oxodecanoyl-CoA) (HACD4), EC 1.1.1.35
   3-Oxodecanoyl-CoA + H+ + NADH <-> (S)-3-Hydroxydecanoyl-CoA + NAD+  (cytosol)

15. 3-hydroxyacyl-CoA dehydratase (3-hydroxydecanoyl-CoA) (ECOAH4), EC 4.2.1.74
   (S)-3-Hydroxydecanoyl-CoA <-> Trans-Dec-2-enoyl-CoA + H2O  (cytosol)

16. Acyl-CoA dehydrogenase (decanoyl-CoA) (ACOAD4f), EC 1.3.99.3
   Decanoyl-CoA (n-C10:0CoA) + FAD <-> Trans-Dec-2-enoyl-CoA + FADH2  (cytosol)

17. Acetyl-CoA C-acyltransferase (tetradecanoyl-CoA) (r) (ACACT7r), EC 2.3.1.9
   Acetyl-CoA + Tetradecanoyl-CoA (n-C14:0CoA) <-> 3-Oxohexadecanoyl-CoA + CoA  (cytosol)

18. 3-hydroxyacyl-CoA dehydrogenase (3-oxohexadecanoyl-CoA) (HACD7), EC 1.1.1.35
   3-Oxohexadecanoyl-CoA + H+ + NADH <-> (S)-3-Hydroxyhexadecanoyl-CoA + NAD+  (cytosol)

19. 3-hydroxyacyl-CoA dehydratase (3-hydroxyhexadecanoyl-CoA) (ECOAH7), EC 4.2.1.74
   (S)-3-Hydroxyhexadecanoyl-CoA <-> H2O + Trans-Hexadec-2-enoyl-CoA  (cytosol)

20. 3-cis-2-trans-enoyl-CoA isomerase (CTECOAI7), EC 5.3.3.8
   Hexadecenoyl-CoA (n-C16:1CoA) <-> Trans-Hexadec-2-enoyl-CoA  (cytosol)

21. Acetyl-CoA carboxylase (ACCOAC), EC 6.4.1.2
   Acetyl-CoA + ATP + Bicarbonate -> ADP + H+ + Malonyl-CoA + Phosphate  (cytosol)

22. Malonyl-CoA-ACP transacylase (MCOATA), EC 2.3.1.86
   Acyl carrier protein + Malonyl-CoA <-> CoA + Malonyl-[acyl-carrier protein]  (cytosol)

23. Beta-ketoacyl-ACP synthase (KAS14), EC 2.3.1.86
   Acetyl-ACP + H+ + Malonyl-[acyl-carrier protein] -> Acyl carrier protein + Acetoacetyl-ACP + CO2  (cytosol)
   Genes: WP_036059399.1 and WP_036059401.1

24. Acetyl-CoA ACP transacylase (ACOATA), EC 2.3.1.86
   Acyl carrier protein + Acetyl-CoA <-> Acetyl-ACP + CoA  (cytosol)
   Genes: WP_036059399.1

25. Beta-ketoacyl-ACP synthase (2) (KAS15), EC 2.3.1.180
   Acetyl-CoA + H+ + Malonyl-[acyl-carrier protein] -> Acetoacetyl-ACP + CO2 + CoA  (cytosol)
   Genes: WP_036059399.1 and WP_036059401.1

26. 3-hydroxy-myristoyl-ACP synthesis (KAS16)
   Dodecanoyl-ACP (n-C12:0ACP) + 2 H+ + Malonyl-[acyl-carrier protein] + NADPH -> (R)-3-Hydroxytetradecanoyl-[acyl-carrier protein] + Acyl carrier protein + CO2 + NADP+  (cytosol)
   Genes: WP_036059399.1 and WP_036059401.1 and WP_036060145.1

27. Malonyl-ACP decarboxylase (MACPD), EC 4.1.1.87
   H+ + Malonyl-[acyl-carrier protein] -> Acetyl-ACP + CO2  (cytosol)
   Genes: WP_036059401.1

28. Acyl-CoA dehydrogenase (tetradecanoyl-CoA) (ACOAD6f), EC 1.3.99.3
   FAD + Tetradecanoyl-CoA (n-C14:0CoA) <-> FADH2 + Trans-Tetradec-2-enoyl-CoA  (cytosol)

29. 3-cis-2-trans-enoyl-CoA isomerase (CTECOAI6), EC 5.3.3.8
   Tetradecenoyl-CoA (n-C14:1CoA) <-> Trans-Tetradec-2-enoyl-CoA  (cytosol)

30. Acyl-CoA dehydrogenase (octadecanoyl-CoA) (ACOAD8f)
   FAD + Stearoyl-CoA (n-C18:0CoA) <-> FADH2 + Trans-Octadec-2-enoyl-CoA  (cytosol)

31. 3-cis-2-trans-enoyl-CoA isomerase (CTECOAI8), EC 5.3.3.8
   Octadecenoyl-CoA (n-C18:1CoA) <-> Trans-Octadec-2-enoyl-CoA  (cytosol)

Genes: WP_036059399.1, WP_036059401.1, WP_036060145.1